Chromatin organisation > post-translational histone modification > histone lysine methylation > class-I histone methyltransferase activities > PRC2 histone methylation complex > associated protein factors > PRC2-recruiting factor (TRB)
Triticum aestivum, MapMan bin assignment (PLAZA 5.0)

Identifier: 12.3.3.2.1.2.1
Parent bin: Chromatin organisation > post-translational histone modification > histone lysine methylation > class-I histone methyltransferase activities > PRC2 histone methylation complex > associated protein factors

Genes assigned to this bin (9):
LOC123125503, LOC100873114, LOC123061376, LOC123107777, LOC123102175, LOC123078482, LOC123119357, LOC123110326, LOC123070023
